Starch and sucrose metabolism - Enterobacter soli
KEGG pathway eas00500
Organism: Enterobacter soli (Prokaryotes > Bacteria > Enterobacteria > Enterobacter)
Projected from a reference pathway through KEGG orthologs, so not all of it need apply to this organism.
Class: Metabolism > Carbohydrate metabolism

[Glycogen biosynthesis, glucose-1P => glycogen/starch (module M00854, complete in this genome)]
Step 1: D-Glucose 1-phosphate => UDP-glucose. UTP + D-Glucose 1-phosphate <=> Diphosphate + UDP-glucose (R00289, EC 2.7.7.9). Catalysed by UTP--glucose-1-phosphate uridylyltransferase: Entas_2412, Entas_2809.
Step 2: UDP-glucose => Amylose. Reaction R00292. No gene is listed for this step.
Step 3: From the substrate of step 1: D-Glucose 1-phosphate => ADP-glucose. ATP + D-Glucose 1-phosphate <=> Diphosphate + ADP-glucose (R00948, EC 2.7.7.27). Catalysed by glucose-1-phosphate adenylyltransferase: Entas_4128.
Step 4: ADP-glucose => Amylose. ADP-glucose + Amylose <=> ADP + Amylose (R02421, EC 2.4.1.21). Catalysed by starch synthase: Entas_4127.
Step 5: Amylose <=> Starch (R02110, EC 2.4.1.18). Catalysed by 1,4-alpha-glucan branching enzyme: Entas_4130.

[Glycogen degradation, glycogen => glucose-6P (module M00855, complete in this genome)]
Step 1: Starch => D-Glucose 1-phosphate. Starch + Orthophosphate <=> Amylose + D-Glucose 1-phosphate (R02111, EC 2.4.1.1). Catalysed by glycogen phosphorylase: Entas_4112, Entas_4126; 4-alpha-glucanotransferase: Entas_4111; glycogen debranching enzyme: Entas_4129.
Step 2: D-Glucose 1-phosphate <=> D-Glucose 6-phosphate (R08639, EC 5.4.2.2). Catalysed by phosphoglucomutase: Entas_1183.

[Further reactions]
D-Glucose => D-Glucose 6-phosphate. ATP + D-Glucose <=> ADP + D-Glucose 6-phosphate (R00299, EC 2.7.1.2). Catalysed by glucokinase: Entas_3127.
alpha,alpha-Trehalose => D-Glucose. alpha,alpha-Trehalose + H2O <=> 2 D-Glucose (R00010, EC 3.2.1.28). Catalysed by alpha,alpha-trehalase: Entas_2493, Entas_4195.
D-Glucose 6-phosphate <=> D-Fructose 6-phosphate (R00771, EC 5.3.1.9). Catalysed by glucose-6-phosphate isomerase: Entas_0252.
UDP-glucose + D-Glucose 6-phosphate => alpha,alpha'-Trehalose 6-phosphate. UDP-glucose + alpha-D-Glucose 6-phosphate <=> UDP + alpha,alpha'-Trehalose 6-phosphate (R02737, EC 2.4.1.15). Catalysed by trehalose 6-phosphate synthase: Entas_2605.
alpha,alpha'-Trehalose 6-phosphate => D-Glucose + D-Glucose 6-phosphate. H2O + alpha,alpha'-Trehalose 6-phosphate <=> D-Glucose + D-Glucose 6-phosphate (R00837, EC 3.2.1.122, 3.2.1.93). Catalysed by trehalose-6-phosphate hydrolase: Entas_0464; maltose-6'-phosphate glucosidase: Entas_0014, Entas_3245.
alpha,alpha'-Trehalose 6-phosphate => alpha,alpha-Trehalose. alpha,alpha'-Trehalose 6-phosphate + H2O <=> alpha,alpha-Trehalose + Orthophosphate (R02778, EC 3.1.3.12). Catalysed by trehalose 6-phosphate phosphatase: Entas_2606.
alpha,alpha-Trehalose => alpha,alpha'-Trehalose 6-phosphate. alpha,alpha-Trehalose + Protein N(pi)-phospho-L-histidine <=> alpha,alpha'-Trehalose 6-phosphate + Protein histidine (R02780, EC 2.7.1.201). Catalysed by sugar PTS system EIIA component: Entas_3151; trehalose PTS system EIIBC or EIIBCA component: Entas_0465.
Cellobiose => D-Glucose. Cellobiose + H2O <=> 2 D-Glucose (R00306, EC 3.2.1.21). Catalysed by beta-glucosidase: Entas_2894.
Cellobiose => 6-Phospho-beta-D-glucosyl-(1,4)-D-glucose. Protein N(pi)-phospho-L-histidine + Cellobiose <=> Protein histidine + 6-Phospho-beta-D-glucosyl-(1,4)-D-glucose (R11172, EC 2.7.1.205). Catalysed by cellobiose PTS system EIIA component: Entas_0053, Entas_0221, Entas_1726; cellobiose PTS system EIIB component: Entas_0056, Entas_0222, Entas_1724, Entas_2052; cellobiose PTS system EIIC component: Entas_0055, Entas_0572, Entas_1301, Entas_1725, Entas_3196, Entas_3529.
6-Phospho-beta-D-glucosyl-(1,4)-D-glucose => D-Glucose 6-phosphate + D-Glucose. 6-Phospho-beta-D-glucosyl-(1,4)-D-glucose + H2O <=> D-Glucose + D-Glucose 6-phosphate (R00839, EC 3.2.1.86). Catalysed by 6-phospho-beta-glucosidase: Entas_1728; 6-phospho-beta-glucosidase: Entas_0054, Entas_1300, Entas_2901, Entas_3202, Entas_3431, Entas_3528, Entas_3581, Entas_4248.
Cellodextrin => Cellobiose + D-Glucose. Cellodextrin + (n-2) H2O <=> (n-2) D-Glucose + Cellobiose (R02887, EC 3.2.1.21). Catalysed by beta-glucosidase: Entas_2894.
Starch <=> Dextrin + Maltose (R02112, EC 3.2.1.1). Catalysed by alpha-amylase: Entas_0171, Entas_2651.
Maltose => D-Glucose. Maltose + H2O <=> 2 D-Glucose (R00028, EC 3.2.1.20). Catalysed by alpha-glucosidase: Entas_0899, Entas_1306.
Maltose => Maltose 6'-phosphate. Protein N(pi)-phospho-L-histidine + Maltose <=> Protein histidine + Maltose 6'-phosphate (R04111, EC 2.7.1.208). Catalysed by alpha-glucoside PTS system EIICB component: Entas_0013; sugar PTS system EIIA component: Entas_3151; maltose/glucose PTS system EIICB component: Entas_1849, Entas_3244, Entas_3810.
Maltose 6'-phosphate => D-Glucose + D-Glucose 6-phosphate. H2O + Maltose 6'-phosphate <=> D-Glucose + D-Glucose 6-phosphate (R00838, EC 3.2.1.122). Catalysed by maltose-6'-phosphate glucosidase: Entas_0014, Entas_3245.
Maltose => D-Glucose + Amylose. Amylose + n D-Glucose <=> n Maltose (R05196, EC 2.4.1.25). Catalysed by 4-alpha-glucanotransferase: Entas_4111.
Maltodextrin => Maltose. Maltodextrin + H2O <=> Maltose (R11262, EC 3.2.1.1). Catalysed by alpha-amylase: Entas_0171, Entas_2651.
Sucrose => D-Glucose + D-Fructose. Sucrose + H2O <=> D-Fructose + D-Glucose (R00801, EC 3.2.1.20, 3.2.1.26). Catalysed by alpha-glucosidase: Entas_0899, Entas_1306; beta-fructofuranosidase: Entas_2264.
D-Fructose => D-Fructose 6-phosphate. ATP + D-Fructose <=> ADP + D-Fructose 6-phosphate (R00760, EC 2.7.1.4). Catalysed by fructokinase: Entas_0892, Entas_2261.
Sucrose => Sucrose 6-phosphate. Sucrose + Protein N(pi)-phospho-L-histidine <=> Sucrose 6-phosphate + Protein histidine (R00811, EC 2.7.1.211). Catalysed by sucrose PTS system EIIBCA or EIIBC component: Entas_2263, Entas_3275.
Sucrose 6-phosphate => D-Fructose + D-Glucose 6-phosphate. Sucrose 6-phosphate + H2O <=> D-Fructose + D-Glucose 6-phosphate (R03921, EC 3.2.1.26). Catalysed by beta-fructofuranosidase: Entas_2264.
UDP-glucose => Cellulose. UDP-glucose + Cellulose <=> UDP + Cellulose (R02889, EC 2.4.1.12). Catalysed by cellulose synthase (UDP-forming): Entas_4213, Entas_4223.
beta-D-Glucoside => D-Glucose. beta-D-Glucoside + H2O <=> D-Glucose + ROH (R03527, EC 3.2.1.21). Catalysed by beta-glucosidase: Entas_2894.

[Compounds on the reference map, across all species]
UDP-glucose; D-Glucose; D-Fructose 6-phosphate; Sucrose; D-Glucose 6-phosphate; D-Fructose; D-Glucose 1-phosphate; Cellobiose; Maltose; Isomaltose; Starch; Dextran; GDP-glucose; ADP-glucose; CDP-glucose; beta-D-Glucose 1-phosphate; alpha,alpha'-Trehalose 6-phosphate; Amylose; Dextrin; Cellulose; beta-D-Glucoside; 1,3-beta-D-Glucan; Cyclomaltodextrin; alpha,alpha-Trehalose; alpha-D-Glucose 1,6-bisphosphate; Levanbiose; Cellodextrin; Maltodextrin; Sucrose 6'-phosphate; Maltose 6'-phosphate; (2,1-beta-D-Fructosyl)n; 6-Phospho-beta-D-glucosyl-(1,4)-D-glucose; 3-Ketosucrose; Levan; 1-alpha-D-[(1->4)-alpha-D-Glucosyl](n-1)-alpha-D-glucopyranoside; Sucrose 6-phosphate; alpha-Maltose 1-phosphate

[Modules complete in this genome]
Glycogen degradation, glycogen => glucose-6P (M00855)
Glycogen biosynthesis, glucose-1P => glycogen/starch (M00854)

[Related pathways]
Glycolysis / Gluconeogenesis; Amino sugar and nucleotide sugar metabolism
